A KEGG organism pathway
Organism: Herpailurus yagouaroundi (jaguarundi) (Eukaryotes > Animals > Mammals > Carnivora)
Genes are placed on KEGG's reference pathway by orthology. The organism may not use every step.

Interactions and regulation (reference wiring, genes placed by orthology):
- Key: -> activation, -| inhibition, => induced expression, =| repressed expression, --- binding, -+- dissociation, ..> indirect effect, -/- lost interaction, ... state change.
- CXCL6 group (CXCL6, CXCL8, CXCL9, CXCL10, CXCL11, CXCL12, CXCL13, CXCL16, CXCL14, XCL2, CX3CL1, CCL1, CCL5, CCL8, CCL14, CCL16, CCL17, CCL19, CCL20, CCL21, CCL22, CCL24, CCL25, CCL26, CCL27, 121034414 [CXCL1_2_3], 121034424 [CXCL1_2_3], 121034449 [CXCL1_2_3], 121034471 [PPBP], 121034438 [IL8], 121030932 [PF4], 121017130 [CCL2], 121017092 [CCL3], 121017093 [CCL3], 121017095 [CCL4], 121017128 [CCL7], 121017376 [CCL13], 121017096 [CCL15_23], 121034615 [CCL27]) -> CXCR2 group (CXCR2, CXCR1, CXCR3, CXCR4, CXCR5, CXCR6, XCR1, CX3CR1, CCR8, CCR6, CCR9, CCR4, CCR7, CCR2, CCR10, 121011102 [CCR1], 121011104 [CCR3]) (binding/association)
- CXCR2 group -> JAK2/JAK3; GNAI2/GNAI3/GNAI1
- CXCR2 group is linked to 121013601 [GNAQ] (relation type not given)
- JAK2/JAK3 -> STAT1 group (STAT1, STAT2, STAT3, STAT5B) (phosphorylation)
- GNAI2/GNAI3/GNAI1 -| ADCY1 group (ADCY1, ADCY2, ADCY3, ADCY4, ADCY5, ADCY6, ADCY7, ADCY8, ADCY9)
- GNAI2/GNAI3/GNAI1 -> LYN group (LYN, HCK, FGR, SRC)
- GNAI2/GNAI3/GNAI1 -+- GNB1 group (GNB1, GNB2, GNB3, GNB4, GNB5, GNG2, GNG3, GNG4, GNG5, GNG7, GNG8, GNG10, GNG11, GNG14, GNG12, GNG13, GNGT1, GNGT2, 121035466 [GNG3])
- ADCY1 group -> PRKACA/PRKACB via 3',5'-Cyclic AMP
- GNB1 group -> PREX1; PIK3CD group (PIK3CD, PIK3CB, PIK3CA, PIK3R2, PIK3R1, PIK3R3); PLCB1 group (PLCB1, PLCB4, PLCB3, PLCB2, PLCG1, PLCG2)
- PIK3CD group -> HRAS/KRAS/NRAS; PRKCZ (indirect effect)
- PIK3CD group -> AKT2/AKT3/AKT1; PREX1 via Phosphatidylinositol-3,4,5-trisphosphate
- PIK3CD group -> ITK
- PIK3CD group -> PTK2 (phosphorylation)
- PRKCZ -> MAPK3/MAPK1
- HRAS/KRAS/NRAS -> RAF1/BRAF
- RAF1/BRAF -> MAP2K1 (phosphorylation)
- MAP2K1 -> MAPK3/MAPK1 (phosphorylation)
- PREX1 -> RAC1/RAC2/RAC3
- RAC1/RAC2/RAC3 -> PAK1 (indirect effect)
- AKT2/AKT3/AKT1 ..> CHUK/IKBKB/IKBKG (phosphorylation)
- AKT2/AKT3/AKT1 -| GSK3A/GSK3B; FOXO3 (phosphorylation)
- CHUK/IKBKB/IKBKG phosphorylates NFKBIA/NFKBIB
- NFKBIA/NFKBIB -+- NFKB1/RELA
- ITK -> VAV1/VAV2/VAV3
- VAV1/VAV2/VAV3 -> RAC1/RAC2/RAC3; RHOA
- VAV1/VAV2/VAV3 -> CDC42/121017794 [CDC42] (indirect effect)
- CDC42/121017794 [CDC42] -> PAK1; WAS; the complex of PARD3 + PRKCZ + TIAM1
- RHOA -> ROCK1/ROCK2
- PTK2 -> PXN (phosphorylation)
- PTK2 --- BCAR1
- BCAR1 --- CRK/CRKL
- PLCB1 group -> D-myo-Inositol 1,4,5-trisphosphate
- PLCB1 group -> PRKCB/PRKCD via Diacylglycerol
- PRKCB/PRKCD -> NCF1; PTK2B (indirect effect)
- PTK2B -> the complex of PTK2 + CRK/CRKL + BCAR1 + PXN
- LYN group -> SHC1 group (SHC1, SHC2, SHC3, SHC4); ITK
- LYN group -> PIK3CD group; the complex of DOCK2 + ELMO1; PTK2B; PTK2 (phosphorylation)
- LYN group is linked to PIK3CG/PIK3R5/PIK3R6 (relation type not given)
- SHC1 group --- GRB2
- GRB2 --- SOS2/SOS1
- SOS2/SOS1 -> HRAS/KRAS/NRAS (indirect effect)
- PIK3CG/PIK3R5/PIK3R6 is linked to Phosphatidylinositol-3,4,5-trisphosphate (relation type not given)
- PIK3CG/PIK3R5/PIK3R6 is linked to ITK, PTK2, HRAS/KRAS/NRAS and PRKCZ (relation type not given)
- the complex of DOCK2 + ELMO1 -> RAC1/RAC2/RAC3
- PTK2B --- PXN; CRK/CRKL
- 121013601 [GNAQ] is linked to PLCB1 group (relation type not given)
- GRK7 group (GRK7, GRK1, GRK3, GRK2, GRK6, GRK5, GRK4) phosphorylates CXCR2 group
- TIAM1 -> RAC1/RAC2/RAC3
- ARRB2/ARRB1 --- CXCR2 group
- Diacylglycerol -> RASGRP2 (indirect effect)
- RASGRP2 -> RAP1A/RAP1B
- RAP1A/RAP1B -> CDC42/121017794 [CDC42] (indirect effect)
- Calcium cation -> RASGRP2 (indirect effect)
- Calcium cation -> PRKCB/PRKCD

Genes:
- GRK7 (121033757): rhodopsin kinase [K00909; EC 2.7.11.14]
- GRK1 (121037672): rhodopsin kinase [K00909; EC 2.7.11.14]
- GRK3 (121022621): beta-adrenergic receptor kinase 2 isoform X1 [K00910; EC 2.7.11.15]
- GRK2 (121023660): beta-adrenergic receptor kinase 1 isoform X1 [K00910; EC 2.7.11.15]
- PIK3CD (121020585): phosphatidylinositol 4,5-bisphosphate 3-kinase catalytic subunit delta isoform isoform X1 [K00922; EC 2.7.1.153]
- PIK3CB (121033733): phosphatidylinositol 4,5-bisphosphate 3-kinase catalytic subunit beta isoform [K00922; EC 2.7.1.153]
- PIK3CA (121034018): phosphatidylinositol 4,5-bisphosphate 3-kinase catalytic subunit alpha isoform [K00922; EC 2.7.1.153]
- PLCG1 (121012188): 1-phosphatidylinositol 4,5-bisphosphate phosphodiesterase gamma-1 isoform X1 [K01116; EC 3.1.4.11]
- BAD (121023947): bcl2-associated agonist of cell death [K02158]
- NFKB1 (121031875): nuclear factor NF-kappa-B p105 subunit isoform X1 [K02580]
- NFKBIB (121011486): NF-kappa-B inhibitor beta isoform X1 [K02581]
- PIK3R2 (121011002): phosphatidylinositol 3-kinase regulatory subunit beta [K02649]
- PIK3R1 (121014969): phosphatidylinositol 3-kinase regulatory subunit alpha isoform X1 [K02649]
- PIK3R3 (121027050): phosphatidylinositol 3-kinase regulatory subunit gamma [K02649]
- HRAS (121022826): GTPase HRas isoform X1 [K02833]
- GSK3B (121036286): glycogen synthase kinase-3 beta isoform X1 [K03083; EC 2.7.11.26]
- SOS2 (121031737): son of sevenless homolog 2 isoform X1 [K03099]
- SOS1 (121044367): son of sevenless homolog 1 isoform X1 [K03099]
- CXCR1 (121031057): C-X-C chemokine receptor type 1 [K04175]
- 121011102: C-C chemokine receptor type 1 [K04176]
- CCR2 (121011105): C-C chemokine receptor type 2 [K04177]
- 121011104: C-C chemokine receptor type 3 [K04178]
- CCR4 (121033428): C-C chemokine receptor type 4 [K04179]
- CCR6 (121013189): C-C chemokine receptor type 6 [K04181]
- CCR7 (121044945): C-C chemokine receptor type 7 [K04182]
- CCR8 (121033304): C-C chemokine receptor type 8 [K04183]
- CCR9 (121011097): C-C chemokine receptor type 9 [K04184]
- CCR10 (121045041): C-C chemokine receptor type 10 [K04185]
- CXCR3 (121025282): C-X-C chemokine receptor type 3 [K04188]
- CXCR4 (121030500): C-X-C chemokine receptor type 4 [K04189]
- CXCR5 (121035487): C-X-C chemokine receptor type 5 [K04190]
- CXCR6 (121011099): C-X-C chemokine receptor type 6 [K04191]
- CX3CR1 (121033483): CX3C chemokine receptor 1 isoform X1 [K04192]
- XCR1 (121011100): chemokine XC receptor 1 [K04193]
- PARD3 (121014621): partitioning defective 3 homolog isoform X1 [K04237]
- PRKACA (121014090): LOW QUALITY PROTEIN: cAMP-dependent protein kinase catalytic subunit alpha [K04345; EC 2.7.11.11]
- PRKACB (121027378): cAMP-dependent protein kinase catalytic subunit beta isoform X1 [K04345; EC 2.7.11.11]
- GNG14 (121014032): putative guanine nucleotide-binding protein G(I)/G(S)/G(O) subunit gamma-14 isoform X1 [K04347]
- GNG12 (121027288): guanine nucleotide-binding protein G(I)/G(S)/G(O) subunit gamma-12 [K04347]
- RAP1A (121027680): ras-related protein Rap-1A isoform X1 [K04353]
- GRB2 (121017912): growth factor receptor-bound protein 2 [K04364]
- BRAF (121028241): serine/threonine-protein kinase B-raf isoform X1 [K04365; EC 2.7.11.1]
- RAF1 (121041241): RAF proto-oncogene serine/threonine-protein kinase isoform X1 [K04366; EC 2.7.11.1]
- MAP2K1 (121041863): dual specificity mitogen-activated protein kinase kinase 1 isoform X1 [K04368; EC 2.7.12.2]
- MAPK3 (121022226): mitogen-activated protein kinase 3 [K04371; EC 2.7.11.24]
- MAPK1 (121023018): mitogen-activated protein kinase 1 [K04371; EC 2.7.11.24]
- RAC1 (121017559): ras-related C3 botulinum toxin substrate 1 isoform X1 [K04392]
- 121017794: cell division control protein 42 homolog [K04393]
- CDC42 (121022813): cell division control protein 42 homolog isoform X1 [K04393]
- PAK1 (121039327): serine/threonine-protein kinase PAK 1 [K04409; EC 2.7.11.1]
- CRK (121017297): adapter molecule crk isoform X1 [K04438]
- CRKL (121023034): crk-like protein [K04438]
- ARRB2 (121015758): beta-arrestin-2 [K04439]
- ARRB1 (121039287): beta-arrestin-1 isoform X1 [K04439]
- JAK2 (121013707): tyrosine-protein kinase JAK2 isoform X1 [K04447; EC 2.7.10.2]
- AKT2 (121011444): RAC-beta serine/threonine-protein kinase isoform X1 [K04456; EC 2.7.11.1]
- AKT3 (121015111): RAC-gamma serine/threonine-protein kinase isoform X1 [K04456; EC 2.7.11.1]
- AKT1 (121032358): RAC-alpha serine/threonine-protein kinase isoform X1 [K04456; EC 2.7.11.1]
- CHUK (121037105): inhibitor of nuclear factor kappa-B kinase subunit alpha isoform X1 [K04467; EC 2.7.11.10]
- RHOA (121011198): transforming protein RhoA [K04513]
- ROCK1 (121033118): rho-associated protein kinase 1 isoform X1 [K04514; EC 2.7.11.39]
- GNB1 (121019302): guanine nucleotide-binding protein G(I)/G(S)/G(T) subunit beta-1 [K04536]
- GNB2 (121017640): guanine nucleotide-binding protein G(I)/G(S)/G(T) subunit beta-2 [K04537]
- GNB4 (121034022): guanine nucleotide-binding protein subunit beta-4 [K04538]
- GNB5 (121041716): guanine nucleotide-binding protein subunit beta-5 isoform X1 [K04539]
- GNG3 (121023990): guanine nucleotide-binding protein G(I)/G(S)/G(O) subunit gamma-3 [K04540]
- 121035466: guanine nucleotide-binding protein G(I)/G(S)/G(O) subunit gamma-3 [K04540]
- GNG4 (121023145): guanine nucleotide-binding protein G(I)/G(S)/G(O) subunit gamma-4 isoform X1 [K04541]
- GNG5 (121027385): guanine nucleotide-binding protein G(I)/G(S)/G(O) subunit gamma-5 [K04542]
- GNG7 (121021435): guanine nucleotide-binding protein G(I)/G(S)/G(O) subunit gamma-7 [K04543]
- GNG8 (121018664): guanine nucleotide-binding protein G(I)/G(S)/G(O) subunit gamma-8 isoform X1 [K04544]
- GNG10 (121034834): guanine nucleotide-binding protein G(I)/G(S)/G(O) subunit gamma-10 [K04545]
- GNG11 (121028732): guanine nucleotide-binding protein G(I)/G(S)/G(O) subunit gamma-11 [K04546]
- GNG13 (121019755): guanine nucleotide-binding protein G(I)/G(S)/G(O) subunit gamma-13 [K04547]
- GNGT1 (121028731): guanine nucleotide-binding protein G(T) subunit gamma-T1 [K04548]
- GNGT2 (121044824): guanine nucleotide-binding protein G(I)/G(S)/G(O) subunit gamma-T2 [K04549]
- GNAI2 (121011233): guanine nucleotide-binding protein G(i) subunit alpha-2 [K04630]
- GNAI3 (121027636): guanine nucleotide-binding protein G(i) subunit alpha-3 [K04630]
- GNAI1 (121028803): guanine nucleotide-binding protein G(i) subunit alpha-1 [K04630]
- 121013601: guanine nucleotide-binding protein G(q) subunit alpha isoform X1 [K04634]
- STAT3 (121045024): signal transducer and activator of transcription 3 isoform X1 [K04692]
- NFKBIA (121031656): NF-kappa-B inhibitor alpha [K04734]
- RELA (121023959): transcription factor p65 [K04735]
- CXCR2 (121031051): C-X-C chemokine receptor type 2 [K05050]
- 121030932: platelet factor 4 [K05407]
- 121017092: C-C motif chemokine 3 [K05408]
- 121017093: C-C motif chemokine 3 [K05408]
- CXCL9 (121034086): C-X-C motif chemokine 9 isoform X1 [K05416]
- 121034414: C-X-C motif chemokine 1/2/3 [K05505]
- 121034424: C-X-C motif chemokine 1/2/3 [K05505]
- 121034449: C-X-C motif chemokine 1/2/3 [K05505]
- CXCL6 (121034467): C-X-C motif chemokine 6 [K05506]
- XCL2 (121014979): cytokine SCM-1 beta [K05507]
- CX3CL1 (121045349): fractalkine isoform X1 [K05508]
- 121017128: C-C motif chemokine 7 [K05509]
- 121017096: C-C motif chemokine 15/23 [K05511]
- CCL19 (121034614): C-C motif chemokine 19 [K05512]
- CCL1 (121017375): C-C motif chemokine 1 [K05514]
- SRC (121012223): proto-oncogene tyrosine-protein kinase Src isoform X1 [K05704; EC 2.7.10.2]
- PTK2 (121043038): focal adhesion kinase 1 isoform X1 [K05725; EC 2.7.10.2]
- BCAR1 (121009797): breast cancer anti-estrogen resistance protein 1 isoform X1 [K05726]
- VAV1 (121014117): proto-oncogene vav [K05730]
- VAV2 (121021239): guanine nucleotide exchange factor VAV2 [K05730]
- VAV3 (121027595): guanine nucleotide exchange factor VAV3 isoform X1 [K05730]
- TIAM1 (121036015): T-lymphoma invasion and metastasis-inducing protein 1 isoform X1 [K05731]
- WAS (121025958): wiskott-Aldrich syndrome protein [K05747]
- PXN (121010235): paxillin isoform X1 [K05760]
- LYN (121038252): tyrosine-protein kinase Lyn isoform X1 [K05854; EC 2.7.10.2]
- PLCB1 (121012476): 1-phosphatidylinositol 4,5-bisphosphate phosphodiesterase beta-1 isoform X1 [K05858; EC 3.1.4.11]
- PLCB4 (121012479): 1-phosphatidylinositol 4,5-bisphosphate phosphodiesterase beta-4 isoform X1 [K05858; EC 3.1.4.11]
- PLCB3 (121023937): 1-phosphatidylinositol 4,5-bisphosphate phosphodiesterase beta-3 isoform X1 [K05858; EC 3.1.4.11]
- PLCB2 (121041495): 1-phosphatidylinositol 4,5-bisphosphate phosphodiesterase beta-2 isoform X1 [K05858; EC 3.1.4.11]
- PLCG2 (121009974): 1-phosphatidylinositol 4,5-bisphosphate phosphodiesterase gamma-2 [K05859; EC 3.1.4.11]
- PTK2B (121022204): protein-tyrosine kinase 2-beta isoform X1 [K05871; EC 2.7.10.2]
- PRKCD (121016847): protein kinase C delta type [K06068; EC 2.7.11.13]
- SHC1 (121015654): SHC-transforming protein 1 isoform X1 [K06279]
- IKBKB (121012848): inhibitor of nuclear factor kappa-B kinase subunit beta isoform X1 [K07209; EC 2.7.11.10]
- IKBKG (121025049): NF-kappa-B essential modulator isoform X1 [K07210]
- ITK (121009837): IL2-inducible T-cell kinase [K07363; EC 2.7.10.2]
- GNB3 (121021966): guanine nucleotide-binding protein G(I)/G(S)/G(T) subunit beta-3 [K07825]
- GNG2 (121031761): guanine nucleotide-binding protein G(I)/G(S)/G(O) subunit gamma-2 [K07826]
- KRAS (121038809): GTPase KRas isoform X1 [K07827]
- NRAS (121027738): GTPase NRas [K07828]
- RAP1B (121040776): ras-related protein Rap-1b [K07836]
- RAC2 (121040395): ras-related C3 botulinum toxin substrate 2 isoform X1 [K07860]
- RAC3 (121018087): ras-related C3 botulinum toxin substrate 3 [K07861]
- NCF1 (121017757): neutrophil cytosol factor 1 isoform X1 [K08011]
- ADCY1 (121016977): adenylate cyclase type 1 [K08041; EC 4.6.1.1]
- ADCY2 (121042416): adenylate cyclase type 2 isoform X1 [K08042; EC 4.6.1.1]
- ADCY3 (121044199): adenylate cyclase type 3 isoform X1 [K08043; EC 4.6.1.1]
- ADCY4 (121031569): adenylate cyclase type 4 isoform X1 [K08044; EC 4.6.1.1]
- ADCY5 (121036524): adenylate cyclase type 5 [K08045; EC 4.6.1.1]
- ADCY6 (121038647): adenylate cyclase type 6 isoform X1 [K08046; EC 4.6.1.1]
- ADCY7 (121045271): adenylate cyclase type 7 isoform X1 [K08047; EC 4.6.1.1]
- ADCY8 (121042990): adenylate cyclase type 8 isoform X1 [K08048; EC 4.6.1.1]
- ADCY9 (121019600): adenylate cyclase type 9 [K08049; EC 4.6.1.1]
- GRK6 (121011732): G protein-coupled receptor kinase [K08291; EC 2.7.11.16]
- GRK5 (121037297): G protein-coupled receptor kinase [K08291; EC 2.7.11.16]
- GRK4 (121039056): G protein-coupled receptor kinase [K08291; EC 2.7.11.16]
- GSK3A (121018512): glycogen synthase kinase-3 alpha [K08822; EC 2.7.11.26]
- FGR (121024148): tyrosine-protein kinase Fgr [K08891; EC 2.7.10.2]
- HCK (121012328): tyrosine-protein kinase HCK [K08893; EC 2.7.10.2]
- FOXO3 (121029870): forkhead box protein O3 [K09408]
- 121034471: platelet basic protein [K10029]
- 121034438: interleukin 8 [K10030]
- CXCL8 (121034479): interleukin-8 [K10030]
- CXCL12 (121036956): stromal cell-derived factor 1 isoform X1 [K10031]
- CXCL13 (121033857): C-X-C motif chemokine 13 [K10032]
- CXCL14 (121010732): C-X-C motif chemokine 14 [K10033]
- CXCL16 (121016046): C-X-C motif chemokine 16 [K10035]
- JAK3 (121010992): tyrosine-protein kinase JAK3 [K11218; EC 2.7.10.2]
- STAT1 (121030838): signal transducer and activator of transcription 1-alpha/beta [K11220]
- STAT2 (121040920): signal transducer and activator of transcription 2 isoform X1 [K11221]
- STAT5B (121045021): LOW QUALITY PROTEIN: signal transducer and activator of transcription 5B [K11224]
- RASGRP2 (121023900): RAS guanyl-releasing protein 2 isoform X1 [K12361]
- PREX1 (121019967): phosphatidylinositol-3,4,5-trisphosphate-dependent Rac exchanger 1 protein [K12365]
- ELMO1 (121028477): engulfment and cell motility protein 1 [K12366]
- DOCK2 (121010716): dedicator of cytokinesis protein 2 [K12367]
- CCL5 (121017100): C-C motif chemokine 5 [K12499]
- CXCL10 (121034105): C-X-C motif chemokine 10 [K12671]
- CXCL11 (121034101): C-X-C motif chemokine 11 [K12672]
- 121017095: C-C motif chemokine 4 [K12964]
- CCL25 (121013892): C-C motif chemokine 25 isoform X1 [K13072]
- 121017130: C-C motif chemokine 2 [K14624]
- CCL20 (121014288): C-C motif chemokine 20 isoform X1 [K14625]
- CCL21 (121034612): C-C motif chemokine 21 [K16062]
- 121017376: C-C motif chemokine 13 [K16595]
- CCL8 (121017127): C-C motif chemokine 8 [K16596]
- CCL27 (121034613): C-C motif chemokine 27 [K16598]
- 121034615: C-C motif chemokine 27 [K16598]
- ROCK2 (121044101): rho-associated protein kinase 2 isoform X1 [K17388; EC 2.7.11.39]
- SHC2 (121021890): SHC-transforming protein 2 [K17447]
- SHC3 (121013551): SHC-transforming protein 3 [K17448]
- SHC4 (121041673): SHC-transforming protein 4 [K17449]
- PRKCZ (121019392): protein kinase C zeta type [K18952; EC 2.7.11.13]
- PRKCB (121019369): protein kinase C beta type isoform X1 [K19662; EC 2.7.11.13]
- CCL17 (121045350): C-C motif chemokine 17 [K21083]
- CCL14 (121017098): C-C motif chemokine 14 [K21092]
- CCL16 (121017097): C-C motif chemokine 16 isoform X1 [K21093]
- CCL22 (121045348): C-C motif chemokine 22 isoform X1 [K21095]
- CCL26 (121017847): C-C motif chemokine 26 [K21096]
- CCL24 (121017711): C-C motif chemokine 24 [K21097]
- PIK3CG (121028875): phosphatidylinositol 4,5-bisphosphate 3-kinase catalytic subunit gamma isoform isoform X1 [K21289; EC 2.7.1.153]
- PIK3R5 (121015920): phosphoinositide 3-kinase regulatory subunit 5 isoform X1 [K21290]
- PIK3R6 (121015922): phosphoinositide 3-kinase regulatory subunit 6 isoform X1 [K21290]

Name of this pathway: Chemokine signaling pathway - Herpailurus yagouaroundi (jaguarundi)
KEGG pathway pyu04062
Class: Organismal Systems > Immune system
